pyruvate decarboxylation to acetyl CoA

Organism: Prunus persica
Source: PpersicaCyc enzyme list, placed on PMN pathways by enzyme name (computationally predicted pathway/genome database)

Steps:
1. coenzyme A + a [pyruvate dehydrogenase E2 protein] N6-S-acetyldihydrolipoyl-L-lysine => acetyl-CoA + a [pyruvate dehydrogenase E2 protein] N6-dihydrolipoyl-L-lysine (EC 2.3.1.12; RXN0-1133)
   enzyme: lipoate acetyltransferase, encoded by Prupe.2G204600, Prupe.1G309100, Prupe.2G079000, Prupe.7G112400, Prupe.8G056000, Prupe.7G017500, Prupe.3G045200
   follows step 3
2. a [pyruvate dehydrogenase E2 protein] N6-dihydrolipoyl-L-lysine + NAD+ => a [pyruvate dehydrogenase E2 protein] N6-lipoyl-L-lysine + NADH + H+ (EC 1.8.1.4; RXN0-1132)
   enzyme: dihydrolipoamide dehydrogenase, encoded by Prupe.1G122400, Prupe.1G110900
3. pyruvate + a [pyruvate dehydrogenase E2 protein] N6-lipoyl-L-lysine + H+ => a [pyruvate dehydrogenase E2 protein] N6-S-acetyldihydrolipoyl-L-lysine + CO2 (EC 1.2.4.1; RXN0-1134)
   enzyme: pyruvate:[dihydrolipoyllysine-residue acetyltransferase]-lipoyllysine 2-oxidoreductase, encoded by Prupe.1G220200, Prupe.4G082200, Prupe.2G197700, Prupe.1G262100

Genes (13): Prupe.2G204600, Prupe.1G309100, Prupe.2G079000, Prupe.7G112400, Prupe.8G056000, Prupe.7G017500, Prupe.3G045200, Prupe.1G122400, Prupe.1G110900, Prupe.1G220200, Prupe.4G082200, Prupe.2G197700, Prupe.1G262100

Identifier: PYRUVDEHYD-PWY
Synonyms: pyruvate dehydrogenase complex; acetyl-CoA biosynthesis I (pyruvate dehydrogenase complex); pyruvic acid decarboxylation to acetyl CoA; pyruvate dehydrogenase system
Pathway class: Acetyl-CoA Biosynthesis; Carboxylic Acid Degradation
Part of: superpathway of acetyl-CoA biosynthesis; superpathway of cytosolic glycolysis (plants), pyruvate dehydrogenase and TCA cycle
Linked pathways: pyruvate -> Glycolysis; acetyl-CoA -> TCA cycle
Evidence in the reference record: experimental

Summary (from the reference record of this pathway):
General Information: 2-Oxo acid dehydrogenase complexes convert 2-oxo acids to the corresponding acyl-CoA derivatives in an irreversible reaction. Five members of this family are known at present, including the pyruvate dehydrogenase complex, the 2-oxoglutarate dehydrogenase complex, the branched-chain α-keto acid dehydrogenase complex, the glycine dehydrogenase complex, and the acetoin dehydrogenase complex. The 2-oxo acid dehydrogenase complexes share a common structure. They consist of three main components, namely a 2-oxo acid dehydrogenase (E1), a dihydrolipoamide acyltransferase (E2), and dihydrolipoamide dehydrogenase (E3). Plants have two forms of pyruvate dehydrogenase complex, one in the plastid and the other in the mitochondrion. The two complexes have distinct physiological roles. The plastid pyruvate dehydrogenase complex provides the main acetyl-CoA source for de novo fatty acid biosynthesis (fatty acid biosynthesis initiation I). The mitochondrial complex provides acetyl-CoA for the TCA cycle II (plants and fungi) cycle and NADH for oxidative phosphorylation. Both complexes are feedback inhibited by acetyl-CoA and NADH. However the two complexes differ in other aspects of enzyme characteristics. The mitochondrial complex but not the plastid one is regulated by phosphorylation. The plastid complex requires higher Mg2+ concentration and more alkaline pH for maximal enzyme activity [PMID 12631264].
